Pathway: Carbon fixation in photosynthetic organisms - Candidatus Borrelia mahuryensis
KEGG pathway borr00710
Organism: Candidatus Borrelia mahuryensis (Prokaryotes > Bacteria > Spirochaetota > Borrelia)
The steps and any description are KEGG's general ones. This genome's genes are matched to them by orthology.
Only part of this genome's gene assignments is listed here.
Class: Metabolism > Energy metabolism

Reactions:
- 3-Phospho-D-glycerate => 3-Phospho-D-glyceroyl phosphate. ATP + 3-Phospho-D-glycerate <=> ADP + 3-Phospho-D-glyceroyl phosphate (R01512, EC 2.7.2.3). Catalysed by phosphoglycerate kinase: pgk (F0310_00265).
- 3-Phospho-D-glyceroyl phosphate => D-Glyceraldehyde 3-phosphate. D-Glyceraldehyde 3-phosphate + Orthophosphate + NAD+ <=> 3-Phospho-D-glyceroyl phosphate + NADH + H+ (R01061, EC 1.2.1.12). Catalysed by glyceraldehyde 3-phosphate dehydrogenase (phosphorylating): gap (F0310_00270).
- D-Glyceraldehyde 3-phosphate + Glycerone phosphate => D-Fructose 1,6-bisphosphate. D-Fructose 1,6-bisphosphate <=> Glycerone phosphate + D-Glyceraldehyde 3-phosphate (R01068, EC 4.1.2.13). Catalysed by fructose-bisphosphate aldolase, class II: fbaA (F0310_02175).
- D-Erythrose 4-phosphate + Glycerone phosphate => Sedoheptulose 1,7-bisphosphate. Sedoheptulose 1,7-bisphosphate <=> Glycerone phosphate + D-Erythrose 4-phosphate (R01829, EC 4.1.2.13). Catalysed by fructose-bisphosphate aldolase, class II: fbaA.
- D-Ribose 5-phosphate <=> D-Ribulose 5-phosphate (R01056, EC 5.3.1.6). Catalysed by ribose 5-phosphate isomerase A: rpiA (F0310_03245).
